Organism: Solanum lycopersicum
Source: MapMan bin assignment (PLAZA 5.0)

Genes assigned to this bin (2):
- LOC101252943 (large ribosomal subunit protein bL12c)
- LOC101253247 (large ribosomal subunit protein bL12c)

MapMan bin: Protein biosynthesis > organelle machinery > plastidial ribosome > large ribosomal subunit proteome > component psRPL12
Identifier: 17.7.2.1.10
Parent bin: Protein biosynthesis > organelle machinery > plastidial ribosome > large ribosomal subunit proteome
